Multi-process regulation > circadian clock system
Chenopodium quinoa, MapMan bin assignment (MapMan store resource 546)

Identifier: 27.1
Parent bin: Multi-process regulation
Child terms with annotated genes: Multi-process regulation > circadian clock system > core oscillator protein (LHY/CCA1) (2); Multi-process regulation > circadian clock system > night-time repressor (COR27) (1); Multi-process regulation > circadian clock system > transcriptional coregulator (CSU4) of CCA1 activity (2); Multi-process regulation > circadian clock system > evening oscillator protein (TOC1) (2); Multi-process regulation > circadian clock system > time-of-day-dependent expressed repressor (PRR) (5); Multi-process regulation > circadian clock system > morning element regulation (4); Multi-process regulation > circadian clock system > evening element regulation (24); Multi-process regulation > circadian clock system > regulatory protein (TIC) (2); Multi-process regulation > circadian clock system > regulatory protein (FIO1) (1); Multi-process regulation > circadian clock system > regulatory protein (XCT) of light-dependent circadian clock (2)

Multi-process regulation > circadian clock system > core oscillator protein (LHY/CCA1) (2):
aur62004570-ra, aur62022683-ra

Multi-process regulation > circadian clock system > night-time repressor (COR27) (1):
aur62042730-ra

Multi-process regulation > circadian clock system > transcriptional coregulator (CSU4) of CCA1 activity (2):
aur62025924-ra, aur62029635-ra

Multi-process regulation > circadian clock system > evening oscillator protein (TOC1) (2):
aur62008459-ra, aur62021636-ra

Multi-process regulation > circadian clock system > time-of-day-dependent expressed repressor (PRR) (5):
aur62004561-ra, aur62005995-ra, aur62022677-ra, aur62036007-ra, aur62041615-ra

Multi-process regulation > circadian clock system > morning element regulation (4):
aur62017460-ra, aur62032528-ra, aur62003417-ra, aur62004940-ra

Multi-process regulation > circadian clock system > evening element regulation (24):
aur62004404-ra, aur62009009-ra, aur62009205-ra, aur62010118-ra, aur62012124-ra, aur62012246-ra, aur62012247-ra, aur62021113-ra, aur62022273-ra, aur62022610-ra, aur62022877-ra, aur62022878-ra, aur62023293-ra, aur62026844-ra, aur62030280-ra, aur62031428-ra, aur62031978-ra, aur62037207-ra, aur62040202-ra, aur62040530-ra, aur62040712-ra, aur62042913-ra, aur62043053-ra, aur62043979-ra

Multi-process regulation > circadian clock system > regulatory protein (TIC) (2):
aur62038105-ra, aur62038630-ra

Multi-process regulation > circadian clock system > regulatory protein (FIO1) (1):
aur62010072-ra

Multi-process regulation > circadian clock system > regulatory protein (XCT) of light-dependent circadian clock (2):
- aur62010093-ra
- aur62013089-ra
